UDP-α-D-glucuronate biosynthesis (from myo-inositol)

Organism: Oryza barthii
Source: ObarthiiCyc enzyme list, placed on PMN pathways by enzyme name (computationally predicted pathway/genome database)

Reactions in order:
1. dioxygen + myo-inositol => aldehydo-D-glucuronate + H+ + H2O (EC 1.13.99.1; MYO-INOSITOL-OXYGENASE-RXN)
   enzyme: myo-inositol oxygenase, encoded by OBART06G18560
2. D-glucopyranuronate + ATP => α-D-glucuronate 1-phosphate + ADP + H+ (EC 2.7.1.43; GLUCURONOKINASE-RXN)
   enzyme: glucuronokinase, encoded by OBART11G06820
3. H+ + α-D-glucuronate 1-phosphate + UTP <=> UDP-α-D-glucuronate + diphosphate (EC 2.7.7.44; 2.7.7.44-RXN)
   enzyme: glucuronate-1-phosphate uridylyltransferase, encoded by OBART06G26440

Genes (3): OBART06G18560, OBART11G06820, OBART06G26440

Identifier: PWY-4841
Synonyms: UDP-D-GlcA biosynthesis; UDP-D-glucuronic acid biosynthesis; inositol oxidation pathway
Pathway class: Cyclitol Degradation; UDP-sugar Biosynthesis
Linked pathways: UDP-α-D-glucuronate -> UDP-α-D-galacturonate biosynthesis I (from UDP-D-glucuronate) -> UDP-α-D-xylose biosynthesis
Evidence in the reference record: experimental
References: PMID 14976233, 15660207, 11554483, 5570433

Summary (from the reference record of this pathway):
General Background In plants, a large amount of the cell-wall biomass is derived from the precursor UDP-glucuronate (UDP-GlcA) through the complex interconversion of nucleotide sugars (for review see [PMID 15134748]). UDP-GlcA is converted to a number of other sugars including UDP-galacturonate, UDP-xylose and UDP-arabinose. UDP-GlcA is synthesized in plants via two independent routes. The more predominant route involves the direct oxidation of UDP-glucose by UDP-glucose dehydrogenase (see UDP-α-D-glucose + H2O + 2 NAD+ => UDP-α-D-glucuronate + 2 NADH + 3 H+). A second pathway (this pathway) however has been described in plants and relies on the oxygenation of myo-inositol. Free myo-inositol is synthesized from glucose-6-phosphate, phytate or acquired from exogenous sources. Key Notes on the Enzymes: Within the inositol oxygenase pathway, myo-inositol is converted into free GlcA by myo-inositol oxygenase (MIOX, EC 1.13.99.1). This enzyme is a key committing step in the pathway as it catalyzes the thermodynamically irreversible oxygenative cleavage of myo-inositol to GlcA. The second step of the pathway involves the conversion of GlcA into GlcA 1-phosphate. This reaction is catalyzed by a glucuronokinase in the presence of ATP and Mg2+. This catalytic activity has been reported in several plants (for example, Zea mays, Nicotiana tabacum, and Glycine max ). It was first characterized in more detail only in Phaseolus aureus and Lilium longifolium [PMID 192151, 13661996], but work on the latter enzyme eventually allowed for the identification of a full-length functional glucuronokinase in Arabidopsis thaliana [PMID 19951951]. The last step of the pathway is catalyzed by enzymes with UDP-glucuronate pyrophosphate activity. One enzyme partially purified from barley seedlings was shown to catalyze the conversion of GlcA 1-phosphate into UDP-GlcA [PMID 5570433]. The study of this enzyme suggested that the production of UDP-GlcA from myo-inositol might be the predominant route in young barley seedlings. A second enzyme isolated from pea sprouts was also shown to catalyze this reaction. Interestingly, this enzyme was able to convert a wide range of monosaccharides 1-phosphate to their activated UDP-sugar form. This enzyme was postulated to be involved in the formation of UDP-sugars at the end of salvage pathways in higher plants [PMID 15326166].
